Transport, Outer Membrane Porin in Streptomyces collinus Tu 365
Subsystem of EMBL GEMs Streptomyces collinus Tu 365, a genome-scale metabolic model of Streptomyces collinus Tu 365. It holds 87 reactions and 2 genes.
The model file names no subsystems; reactions are grouped by the subsystem or pathway that their identifiers have in BiGG, VMH, KEGG or MetaCyc, so a group may be only a fragment of its pathway.

reaction | equation | compartment | EC | gene rule | PMID
23CAMPtex: 23cAMP transport via diffusion (extracellular to periplasm) | 2',3'-Cyclic AMP [extracellular space] ⇌ 2',3'-Cyclic AMP [periplasm] | several | - | - | -
23CCMPtex: 23cCMP transport via diffusion (extracellular to periplasm) | 2',3'-Cyclic CMP [extracellular space] ⇌ 2',3'-Cyclic CMP [periplasm] | several | - | - | -
23CGMPtex: 23cGMP transport via diffusion (extracellular to periplasm) | 2',3'-Cyclic GMP [extracellular space] ⇌ 2',3'-Cyclic GMP [periplasm] | several | - | - | -
23CUMPtex: 23cUMP transport via diffusion (extracellular to periplasm) | 2',3'-Cyclic UMP [extracellular space] ⇌ 2',3'-Cyclic UMP [periplasm] | several | - | - | -
3hoxpactex: 3 hydroxyphenylacetic acid transport via diffusion extracellular to periplasm | 3 Hydroxyphenylacetic acid [extracellular space] ⇌ 3 Hydroxyphenylacetic acid [periplasm] | several | - | WP_020940287.1 | -
ACtex: Acetate transport via diffusion (extracellular to periplasm) | Acetate [extracellular space] ⇌ Acetate [periplasm] | several | - | WP_020941943.1 | -
ADEtex: Adenine transport via diffusion (extracellular to periplasm) | Adenine [extracellular space] ⇌ Adenine [periplasm] | several | - | - | -
ALAtex: L-alanine transport via diffusion (extracellular to periplasm) | L-Alanine [extracellular space] ⇌ L-Alanine [periplasm] | several | - | - | -
AMPtex: AMP transport via diffusion (extracellular to periplasm) | AMP [extracellular space] ⇌ AMP [periplasm] | several | - | - | -
ARBtex: L-arabinose transport via diffusion (extracellular to periplasm) | L-Arabinose [extracellular space] ⇌ L-Arabinose [periplasm] | several | - | - | -
ASO3tex: Arsenite transport via diffusion (extracellular to periplasm) | Arsenite [extracellular space] ⇌ Arsenite [periplasm] | several | - | - | -
BALAtex: Beta-alanine transport via diffusion (extracellular to periplasm) | Beta-Alanine [extracellular space] ⇌ Beta-Alanine [periplasm] | several | - | - | -
BUTSO3tex: Butanesulfonate transport via diffusion (extracellular to periplasm) | Butanesulfonate [extracellular space] ⇌ Butanesulfonate [periplasm] | several | - | WP_020941943.1 | -
BUTtex: Butyrate transport via diffusion (extracellular to periplasm) | Butyrate (n-C4:0) [extracellular space] ⇌ Butyrate (n-C4:0) [periplasm] | several | - | WP_020941943.1 | -
CA2tex: Calcium (Ca+2) transport via diffusion (extracellular to periplasm) | Calcium [extracellular space] ⇌ Calcium [periplasm] | several | 3.6.3.8 | WP_020941943.1 | -
CD2tex: Cadmium (Cd+2) transport via diffusion (extracellular to periplasm) | Cadmium [extracellular space] ⇌ Cadmium [periplasm] | several | - | WP_020941943.1 | -
CLBtex: Cellobiose transport transport via diffusion extracellular to periplasm | Cellobiose [extracellular space] ⇌ Cellobiose [periplasm] | several | - | WP_020940287.1 | -
CLBtpp: Cellobiose transport via permease | Cellobiose [periplasm] → Cellobiose [cytosol] | several | - | - | -
CLtex: Chloride (Cl-1) transport via diffusion (extracellular to periplasm) | Chloride [extracellular space] ⇌ Chloride [periplasm] | several | - | WP_020941943.1 | -
CMPtex: CMP transport via diffusion (extracellular to periplasm) | CMP [extracellular space] ⇌ CMP [periplasm] | several | - | - | -
CO2tex: CO2 transport via diffusion (extracellular to periplasm) | CO2 [extracellular space] ⇌ CO2 [periplasm] | several | - | WP_020941943.1 | -
COBALT2tex: Cobalt (Co+2) transport via diffusion (extracellular to periplasm) | Co2+ [extracellular space] ⇌ Co2+ [periplasm] | several | - | WP_020941943.1 | -
CRNtex: L-carnitine transport via diffusion (extracellular to periplasm) | L-Carnitine [extracellular space] ⇌ L-Carnitine [periplasm] | several | - | - | -
DAMPtex: DAMP transport via diffusion (extracellular to periplasm) | DAMP [extracellular space] ⇌ DAMP [periplasm] | several | - | - | -
DARBtex: D-arabinose transport via diffusion (extracellular to periplasm) | D Arabinose [extracellular space] ⇌ D Arabinose [periplasm] | several | - | WP_020940287.1 | -
DCAtex: Decanoate transport via diffusion (extracellular to periplasm) | Decanoate (n-C10:0) [extracellular space] ⇌ Decanoate (n-C10:0) [periplasm] | several | - | - | -
DCMPtex: DCMP transport via diffusion (extracellular to periplasm) | DCMP [extracellular space] ⇌ DCMP [periplasm] | several | - | - | -
DGMPtex: DGMP transport via diffusion (extracellular to periplasm) | DGMP [extracellular space] ⇌ DGMP [periplasm] | several | - | - | -
DGSNtex: Deoxyguanosine transport via diffusion (extracellular to periplasm) | Deoxyguanosine [extracellular space] ⇌ Deoxyguanosine [periplasm] | several | - | - | -
DSERtex: D-serine transport via diffusion (extracellular to periplasm) | D-Serine [extracellular space] ⇌ D-Serine [periplasm] | several | - | - | -
DTMPtex: DTMP transport via diffusion (extracellular to periplasm) | DTMP [extracellular space] ⇌ DTMP [periplasm] | several | - | - | -
ETHSO3tex: Ethanesulfonate transport via diffusion (extracellular to periplasm) | Ethanesulfonate [extracellular space] ⇌ Ethanesulfonate [periplasm] | several | - | WP_020941943.1 | -
ETOHtex: Ethanol transport via diffusion (extracellular to periplasm) | Ethanol [extracellular space] ⇌ Ethanol [periplasm] | several | - | WP_020941943.1 | -
FE2tex: Iron (II) transport via diffusion (extracellular to periplasm) | Fe2+ [extracellular space] ⇌ Fe2+ [periplasm] | several | - | WP_020941943.1 | -
FE3tex: Iron (III) transport via diffusion (extracellular to periplasm) | Fe3+ [extracellular space] ⇌ Fe3+ [periplasm] | several | - | WP_020941943.1 | -
FORtex: Formate transport via diffusion (extracellular to periplasm) | Formate [extracellular space] ⇌ Formate [periplasm] | several | - | WP_020941943.1 | -
G3PEtex: Glycero-3-phosphoethanolamine transport via diffusion (extracellular to periplasm) | Sn-Glycero-3-phosphoethanolamine [extracellular space] ⇌ Sn-Glycero-3-phosphoethanolamine [periplasm] | several | - | - | -
GALURtex: D-galacturonate transport via diffusion (extracellular to periplasm) | D-Galacturonate [extracellular space] ⇌ D-Galacturonate [periplasm] | several | - | WP_020941943.1 | -
GLCURtex: D-glucuronat transport via diffusion (extracellular to periplasm) | D-Glucuronate [extracellular space] ⇌ D-Glucuronate [periplasm] | several | - | WP_020941943.1 | -
GLYBtex: Glycine betaine transport via diffusion (extracellular to periplasm) | Glycine betaine [extracellular space] ⇌ Glycine betaine [periplasm] | several | - | - | -
GLYCtex: Glycerol transport via diffusion (extracellular to periplasm) | Glycerol [extracellular space] ⇌ Glycerol [periplasm] | several | - | WP_020941943.1 | -
GLYtex: Glycine transport via diffusion (extracellular to periplasm) | Glycine [extracellular space] ⇌ Glycine [periplasm] | several | - | - | -
GMPtex: GMP transport via diffusion (extracellular to periplasm) | GMP [extracellular space] ⇌ GMP [periplasm] | several | - | - | -
H2Otex: H2O transport via diffusion (extracellular to periplasm) | H2O [extracellular space] ⇌ H2O [periplasm] | several | - | WP_020941943.1 (can also be spontaneous) | -
H2tex: Hydrogen transport via diffusion (extracellular to periplasm) | H2 [extracellular space] ⇌ H2 [periplasm] | several | - | WP_020941943.1 | -
HCINNMtex: 3-hydroxycinnamic acid transport via diffusion (extracellular to periplasm) | 3-hydroxycinnamic acid [extracellular space] ⇌ 3-hydroxycinnamic acid [periplasm] | several | - | - | -
HIStex: L-histidine transport via diffusion (extracellular to periplasm) | L-Histidine [extracellular space] ⇌ L-Histidine [periplasm] | several | - | - | -
Htex: Proton transport via diffusion (extracellular to periplasm) | H+ [extracellular space] ⇌ H+ [periplasm] | several | - | WP_020941943.1 | -
HYXNtex: Hypoxanthine transport via diffusion (extracellular to periplasm) | Hypoxanthine [extracellular space] ⇌ Hypoxanthine [periplasm] | several | - | WP_020941943.1 | -
ILEtex: L-isoleucine transport via diffusion (extracellular to periplasm) | L-Isoleucine [extracellular space] ⇌ L-Isoleucine [periplasm] | several | - | WP_020941943.1 | -
IMPtex: IMP transport via diffusion (extracellular to periplasm) | IMP [extracellular space] ⇌ IMP [periplasm] | several | - | - | -
INSTtex: Inositol transport via diffusion (extracellular to periplasm) | Myo-Inositol [extracellular space] ⇌ Myo-Inositol [periplasm] | several | - | - | -
ISETACtex: Isethionate transport via diffusion (extracellular to periplasm) | Isethionic acid [extracellular space] ⇌ Isethionic acid [periplasm] | several | - | WP_020941943.1 | -
Ktex: Potassium transport via diffusion (extracellular to periplasm) | Potassium [extracellular space] ⇌ Potassium [periplasm] | several | - | WP_020941943.1 | -
LEUtex: L-leucine transport via diffusion (extracellular to periplasm) | L-Leucine [extracellular space] ⇌ L-Leucine [periplasm] | several | - | WP_020941943.1 | -
LYStex: L-lysine transport via diffusion (extracellular to periplasm) | L-Lysine [extracellular space] ⇌ L-Lysine [periplasm] | several | - | WP_020941943.1 | -
MEOHtex: Methanol transport via diffusion (extracellular to periplasm) | Methanol [extracellular space] ⇌ Methanol [periplasm] | several | - | WP_020941943.1 | -
MG2tex: Magnesium (Mg+2) transport via diffusion (extracellular to periplasm) | Magnesium [extracellular space] ⇌ Magnesium [periplasm] | several | - | WP_020941943.1 | -
MNtex: Manganese (Mn+2) transport via diffusion (extracellular to periplasm) | Mn2+ [extracellular space] ⇌ Mn2+ [periplasm] | several | - | WP_020941943.1 | -
MSO3tex: Methanesulfonate transport via diffusion (extracellular to periplasm) | Methanesulfonate [extracellular space] ⇌ Methanesulfonate [periplasm] | several | - | WP_020941943.1 | -
NAtex: Sodium transport via diffusion (extracellular to periplasm) | Sodium [extracellular space] ⇌ Sodium [periplasm] | several | - | WP_020941943.1 | -
NH4tex: Ammonia transport via diffusion (extracellular to periplasm) | Ammonium [extracellular space] ⇌ Ammonium [periplasm] | several | - | WP_020941943.1 (can also be spontaneous) | -
NI2tex: Nickel transport via diffusion (extracellular to periplasm) | Nickel [extracellular space] ⇌ Nickel [periplasm] | several | - | WP_020941943.1 | -
NO2tex: Nitrite transport via diffusion (extracellular to periplasm) | Nitrite [extracellular space] ⇌ Nitrite [periplasm] | several | - | WP_020941943.1 | -
NO3tex: Nitrate transport via diffusion (extracellular to periplasm) | Nitrate [extracellular space] ⇌ Nitrate [periplasm] | several | - | WP_020941943.1 | -
OCTAtex: Octanoate transport via diffusion (extracellular to periplasm) | Octanoate (n-C8:0) [extracellular space] ⇌ Octanoate (n-C8:0) [periplasm] | several | - | - | -
PItex: Phosphate transport via diffusion (extracellular to periplasm) | Phosphate [extracellular space] ⇌ Phosphate [periplasm] | several | - | WP_020941943.1 | -
PPAtex: Propionate transport via diffusion | Propionate (n-C3:0) [extracellular space] ⇌ Propionate (n-C3:0) [periplasm] | several | - | WP_020941943.1 | -
PROGLYtex: L-Prolinylglycine transport via diffusion (extracellular to periplasm) | L-Prolinylglycine [extracellular space] ⇌ L-Prolinylglycine [periplasm] | several | - | - | -
PSCLYStex: Psicoselysine transporter via diffusion (extracellular) | Psicoselysine [extracellular space] ⇌ Psicoselysine [periplasm] | several | - | - | -
PTRCtex: Putrescine transport via diffusion (extracellular to periplasm) | Putrescine [extracellular space] ⇌ Putrescine [periplasm] | several | - | - | -
PYRtex: Pyruvate transport via diffusion (extracellular to periplasm) | Pyruvate [extracellular space] ⇌ Pyruvate [periplasm] | several | - | WP_020941943.1 | -
RAFFtex: Raffinose transport transport via diffusion extracellular to periplasm | Raffinose [extracellular space] ⇌ Raffinose [periplasm] | several | - | WP_020940287.1 | -
RIBtex: Ribose transport via diffusion (extracellular to periplasm) | D-Ribose [extracellular space] ⇌ D-Ribose [periplasm] | several | - | - | -
SALCNtex: Salicin transport transport via diffusion extracellular to periplasm | Salicin [extracellular space] ⇌ Salicin [periplasm] | several | - | WP_020940287.1 | -
SKMtex: Shikimate transport via diffusion (extracellular to periplasm) | Shikimate [extracellular space] ⇌ Shikimate [periplasm] | several | - | - | -
SO4tex: Sulfate transport via diffusion (extracellular to periplasm) | Sulfate [extracellular space] ⇌ Sulfate [periplasm] | several | - | WP_020941943.1 | -
SULFACtex: Sulfoaceate transport via diffusion (extracellular to periplasm) | Sulfoacetate [extracellular space] ⇌ Sulfoacetate [periplasm] | several | - | WP_020941943.1 | -
TARTRDtex: D-tartrate transport via diffusion (extracellular to periplasm) | D-tartrate [extracellular space] ⇌ D-tartrate [periplasm] | several | - | - | -
TAURtex: Taurine transport via diffusion (extracellular to periplasm) | Taurine [extracellular space] ⇌ Taurine [periplasm] | several | - | WP_020941943.1 | -
TREtex: Trehalose transport via diffusion (extracellular to periplasm) | Trehalose [extracellular space] ⇌ Trehalose [periplasm] | several | - | - | -
UMPtex: UMP transport via diffusion (extracellular to periplasm) | UMP [extracellular space] ⇌ UMP [periplasm] | several | - | - | -
URAtex: Uracil transport via diffusion (extracellular to periplasm) | Uracil [extracellular space] ⇌ Uracil [periplasm] | several | - | - | -
VALtex: L-valine transport via diffusion (extracellular to periplasm) | L-Valine [extracellular space] ⇌ L-Valine [periplasm] | several | - | WP_020941943.1 | -
XMPtex: XMP transport via diffusion (extracellular to periplasm) | Xanthosine 5'-phosphate [extracellular space] ⇌ Xanthosine 5'-phosphate [periplasm] | several | - | - | -
XTSNtex: Xanthosine transport via diffusion (extracellular to periplasm) | Xanthosine [extracellular space] ⇌ Xanthosine [periplasm] | several | - | - | -
Zn2tex: Zinc (Zn+2) transport via diffusion (extracellular to periplasm) | Zinc [extracellular space] ⇌ Zinc [periplasm] | several | - | WP_020941943.1 | -